One subsystem of 698956.3 (emmamglass/Gardnerella_Pangenome), a genome-scale metabolic model of Gardnerella lacydonensis: 8 reactions and 19 genes.
The model file names no subsystems; reactions are grouped by the subsystem or pathway that their identifiers have in BiGG, VMH, KEGG or MetaCyc, so a group may be only a fragment of its pathway.
Identifiers like gvg:HMPREF0421_21174 are KEGG genes, often of other species, which seem to stand in for this genome's matching genes.

reaction | equation | compartment | EC | gene rule | PMID
4-epimerase | UDP-glucose ⇌ UDP-galactose | cytosol | 5.1.3.2 | gvg:HMPREF0421_21174 or con:TQ29_09885 | -
UDP-D-galactopyranose furanomutase | UDP-galactose ⇌ UDP-D-galacto-1,4-furanose | cytosol | 5.4.99.9 | gvg:HMPREF0421_20414 or lacy:A4V08_23345 | -
UDPglucose:alpha-D-galactose-1-phosphate uridylyltransferase | D-Galactose 1-phosphate + UDP-glucose ⇌ UDP-galactose + Glucose-1-phosphate | cytosol | 2.7.7.12 | gvg:HMPREF0421_21183 or gvg:HMPREF0421_21097 | -
Lactose galactohydrolase | beta-Lactose + H2O ⇌ beta D-Galactose + ALPHA-D-GLUCOSE | cytosol | 3.2.1.108 | gvg:HMPREF0421_21246 or lrs:PX52LOC_03356 or tit:Thit_0052 or gvg:HMPREF0421_20100 or alus:STSP2_02529 or gvg:HMPREF0421_21247 | -
Sucrose Alpha-Glucohydrolase | Sucrose + H2O ⇌ D-Fructose + ALPHA-D-GLUCOSE | cytosol | 3.2.1.10, 3.2.1.20, 3.2.1.26 | gwc:GWCH70_0704 or ane:AN27039_2097 or gvh:HMPREF9231_0082 or bfr:BF1397 | -
Galactan Galactohydrolase | H2O → beta D-Galactose | cytosol | 3.2.1.145, 3.2.1.23 | lrs:PX52LOC_03356 or tit:Thit_0052 or gvg:HMPREF0421_20100 or alus:STSP2_02529 or arh:AHiyo8_44430 | -
Protein-N(pai)-phosphohistidine:sugar N(pai)-phosphotransferase | Protein N-pros-phosphohistidine + beta-Lactose ⇌ Lactose-6-phosphate + Protein histidine | cytosol | 2.7.1.69 | erm:EYR00_14535 | -
ATP:D-galactose 1-phosphotransferase | ATP + Galactose ⇌ ADP + H+ + D-Galactose 1-phosphate | cytosol | 2.7.1.6 | gvg:HMPREF0421_21182 | -

Genes: gvg:HMPREF0421_20414, lacy:A4V08_23345, gvg:HMPREF0421_21174, con:TQ29_09885, gvg:HMPREF0421_21246, lrs:PX52LOC_03356, tit:Thit_0052, gvg:HMPREF0421_20100, alus:STSP2_02529, gvg:HMPREF0421_21247, gvg:HMPREF0421_21183, gvg:HMPREF0421_21097, arh:AHiyo8_44430, erm:EYR00_14535, gwc:GWCH70_0704, ane:AN27039_2097, gvh:HMPREF9231_0082, bfr:BF1397, gvg:HMPREF0421_21182

Subsystem: Galactose metabolism